Protein biosynthesis > ribosome biogenesis > large ribosomal subunit (LSU) > LSU processome > pre-60S ribosomal subunit nuclear assembly > assembly factor (RID3)
Musa acuminata, MapMan bin assignment (PLAZA 5.0)

Identifier: 17.1.2.2.1.13
Parent bin: Protein biosynthesis > ribosome biogenesis > large ribosomal subunit (LSU) > LSU processome > pre-60S ribosomal subunit nuclear assembly

Genes assigned to this bin (4):
Ma00_g04180, Ma03_g04150, Ma03_g17980, Ma07_g29130
